One subsystem of Hypericibacter-adhaerens (paromita98/RECONSTRUCTION-OF-GENOME-SCALE-METABOLIC-MODEL), a genome-scale metabolic model of Hypericibacter adhaerens: 8 reactions and 1 gene.

- NAD + Tetrahydrofolate ⇌ H+ + NADH + Dihydrofolate in the cytosol. 5,6,7,8-Tetrahydrofolate:NAD+ oxidoreductase (EC 1.5.1.3, 1.5.1.4), no gene assigned.
- NADP + Tetrahydrofolate ⇌ H+ + NADPH + Dihydrofolate in the cytosol. 5,6,7,8-Tetrahydrofolate:NADP+ oxidoreductase (EC 1.5.1.3, 1.5.1.4), no gene assigned.
- NAD + Dihydrofolate ⇌ H+ + NADH + Folate in the cytosol. Dihydrofolate:NAD+ oxidoreductase (EC 1.5.1.3, 1.5.1.4), no gene assigned.
- H+ + NADPH + Folate → NADP + Dihydrofolate in the cytosol. Dihydrofolate:NADP+ oxidoreductase (EC 1.5.1.3, 1.5.1.4), no gene assigned.
- 2 H+ + 2 NADPH + Folate → 2 NADP + Tetrahydrofolate in the cytosol. 5,6,7,8-tetrahydrofolate:NADP+ oxidoreductase (EC 1.5.1.3, 1.5.1.4), no gene assigned.
- H2O + Glycine + 5-10-Methylenetetrahydrofolate ⇌ L-Serine + Tetrahydrofolate in the cytosol. 5,10-Methylenetetrahydrofolate:glycine hydroxymethyltransferase (EC 2.1.2.1), encoded by NZ_CP042582_1_3033557_3032289.
- L-Serine + H4MPT → H2O + Glycine + 5,10-Methylenetetrahydromethanopterin in the cytosol. 5,10-methylenetetrahydromethanopterin:glycine hydroxymethyltransferase (EC 2.1.2.1), encoded by NZ_CP042582_1_3033557_3032289. Closed in the default model.
- 2 H+ + 2 NADH + Folate → 2 NAD + Tetrahydrofolate in the cytosol. 5,6,7,8-Tetrahydrofolate:NAD+ oxidoreductase (EC 1.5.1.3, 1.5.1.4), no gene assigned.

Subsystem: dTMP de novo biosynthesis (mitochondrial)